Organism: Oryza punctata
Source: OpunctataCyc enzyme list, placed on PMN pathways by enzyme name (computationally predicted pathway/genome database)

Reaction steps:
1. (indol-3-yl)acetate + L-phenylalanine + ATP => H+ + indole-3-acetyl-phenylalanine + AMP + diphosphate (EC 6.3)
   enzyme: indole-3-acetyl-phenylalanine synthetase, encoded by OPUNC01G31080, OPUNC01G32450, OPUNC11G12860, OPUNC05G19440, OPUNC06G12520, OPUNC07G18650, OPUNC07G18660, OPUNC07G19610, OPUNC07G24330
2. (indol-3-yl)acetate + L-valine + ATP => H+ + indole-3-acetyl-valine + AMP + diphosphate (EC 6.3)
   enzyme: indole-3-acetyl-valine synthetase, encoded by OPUNC01G31080, OPUNC01G32450, OPUNC05G19440, OPUNC07G18650, OPUNC07G19610
3. (indol-3-yl)acetate + L-glutamine + ATP => H+ + indole-3-acetyl-glutamine + AMP + diphosphate (EC 6.3)
   enzyme: indole-3-acetyl-glutamine synthetase, encoded by OPUNC01G32450, OPUNC11G12860, OPUNC05G19440, OPUNC06G12520, OPUNC07G18660, OPUNC07G24330
   follows step 1
4. (indol-3-yl)acetate + L-glutamate + ATP => H+ + indole-3-acetyl-glutamate + AMP + diphosphate (EC 6.3)
   enzyme: indole-3-acetyl-glutamate synthetase, encoded by OPUNC01G31080, OPUNC01G32450, OPUNC11G12860, OPUNC05G19440, OPUNC06G12520, OPUNC07G18650, OPUNC07G18660, OPUNC07G19610, OPUNC07G24330
   follows step 1, 2
5. (indol-3-yl)acetate + L-aspartate + ATP => H+ + indole-3-acetyl-L-aspartate + AMP + diphosphate (EC 6.3)
   enzyme: indole-3-acetyl-aspartate synthetase, encoded by OPUNC01G31080, OPUNC01G32450, OPUNC11G12860, OPUNC05G19440, OPUNC06G12520, OPUNC07G18650, OPUNC07G18660, OPUNC07G19610, OPUNC07G24330
   follows step 1, 2, 3
6. (indol-3-yl)acetate + L-alanine + ATP => H+ + indole-3-acetyl-L-alanine + AMP + diphosphate (EC 6.3)
   enzyme: indole-3-acetyl-alanine synthetase, encoded by OPUNC01G32450, OPUNC11G12860, OPUNC05G19440, OPUNC06G12520, OPUNC07G24330
   follows step 1, 2, 3, 4
7. (indol-3-yl)acetate + L-leucine + ATP => H+ + indole-3-acetyl-L-leucine + diphosphate + AMP (EC 6.3)
   no enzyme is linked to this step in the database
   follows step 1, 2, 3, 4, 5

Genes (9): OPUNC01G31080, OPUNC01G32450, OPUNC11G12860, OPUNC05G19440, OPUNC06G12520, OPUNC07G18650, OPUNC07G18660, OPUNC07G19610, OPUNC07G24330

Pathway name: indole-3-acetate inactivation VIII

Identifier: PWY-6219
Synonyms: IAA-amino acid conjugate biosynthesis; indole-3-acetyl-amino acid conjugate biosynthesis; IAA-amide conjugate biosynthesis
Pathway class: Indole-3-acetate Inactivation
Evidence in the reference record: experimental
References: PMID 15659623

Summary (from the reference record of this pathway):
Indole-3-acetic acid (IAA), a prevalent form of auxin, is an important phytohormone that affects many aspects of plant development throughout the whole plant life cycle. IAA also plays a crucial role in allowing plants to respond to the biotic and abiotic stimuli they encounter [PMID 15749753]. IAA is subject to a number of biochemical modifications that regulate its activity and allow plants to fine tune their levels of active auxin [PMID 15749753]. IAA can be conjugated to a number of amino acids through the activity of enzymes with structural similarity to the firefly luciferase family of adenylate forming enzymes [PMID 15659623]. Some of these amino acid modifications can be reversed through the activity of amido hydrolases [PMID 7792259, 10072397], suggesting that some compounds, such as IAA-alanine and IAA-leucine, are storage forms of auxin that can be metabolized to contribute to the pool of free auxin [PMID 15659623]. Other IAA-amino acid conjugates, such as IAA-aspartate, are targeted for further breakdown ([PMID 9733548] (see indole-3-acetate degradation IV) and act as intermediates in IAA catabolic pathways. Given the importance of auxin homeostatic maintenance, the transcripts encoding several IAA-amido synthetases are up-regulated in response to applications of free auxin (rev in [PMID 15659623]). Together with an array of other IAA-based modification pathways (see superpathway of indole-3-acetate conjugate biosynthesis), IAA-amino acid conjugation appears to play a vital role in regulating the active levels of a potent phytohormone.
